Pathway: Nicotinate and nicotinamide metabolism - Rubrobacter radiotolerans
KEGG pathway rrd00760
Organism: Rubrobacter radiotolerans (Prokaryotes > Bacteria > Actinomycetota > Rubrobacter)
Derived from the reference map by orthology, which does not show that the pathway is active here.
Class: Metabolism > Metabolism of cofactors and vitamins

[NAD biosynthesis, aspartate => quinolinate => NAD (module M00115, complete in this genome)]
(1) L-Aspartate => Iminoaspartate. L-Aspartate + Oxygen <=> Iminoaspartate + Hydrogen peroxide (R00481, EC 1.4.3.16). Catalysed by L-aspartate oxidase: RradSPS_0090.
(2) Iminoaspartate => Quinolinate. Quinolinate + 2 H2O + Orthophosphate <=> Iminoaspartate + Glycerone phosphate (R04292, EC 2.5.1.72). Catalysed by quinolinate synthase: RradSPS_0088.
(3) Quinolinate => Nicotinate D-ribonucleotide. Nicotinate D-ribonucleotide + Diphosphate + CO2 <=> Quinolinate + 5-Phospho-alpha-D-ribose 1-diphosphate (R03348, EC 2.4.2.19). Catalysed by nicotinate-nucleotide pyrophosphorylase (carboxylating): RradSPS_0089.
(4) Nicotinate D-ribonucleotide <=> Deamino-NAD+. ATP + Nicotinate D-ribonucleotide <=> Diphosphate + Deamino-NAD+ (R03005, EC 2.7.7.18). Catalysed by nicotinate-nucleotide adenylyltransferase: RradSPS_1529.
(5) Deamino-NAD+ => NAD+. ATP + Deamino-NAD+ + L-Glutamine + H2O <=> AMP + Diphosphate + NAD+ + L-Glutamate (R00257, EC 6.3.5.1). Catalysed by NAD+ synthase (glutamine-hydrolysing): RradSPS_2408.

[Further reactions]
Maleamate => Maleic acid. Maleic acid + Ammonia <=> Maleamate + H2O (R03540, EC 3.5.1.107). Catalysed by maleamate amidohydrolase: RradSPS_1618.
Succinate semialdehyde => Succinate. Succinate semialdehyde + NAD+ + H2O <=> Succinate + NADH + H+ (R00713, EC 1.2.1.16). Catalysed by succinate-semialdehyde dehydrogenase / glutarate-semialdehyde dehydrogenase: RradSPS_1663, RradSPS_2374, RradSPS_2732, RradSPS_3101.
Succinate semialdehyde => Succinate. Succinate semialdehyde + NADP+ + H2O <=> Succinate + NADPH + H+ (R00714, EC 1.2.1.16, 1.2.1.79). Catalysed by succinate-semialdehyde dehydrogenase / glutarate-semialdehyde dehydrogenase: RradSPS_1663, RradSPS_2374, RradSPS_2732, RradSPS_3101.
Nicotinate D-ribonucleotide <=> Nicotinate. Nicotinate D-ribonucleotide + Diphosphate + ADP + Orthophosphate <=> Nicotinate + 5-Phospho-alpha-D-ribose 1-diphosphate + ATP + H2O + H+ (R01724, EC 6.3.4.21). Catalysed by nicotinate phosphoribosyltransferase: RradSPS_1244.
Nicotinate D-ribonucleotide => Nicotinate D-ribonucleoside. Nicotinate D-ribonucleotide + H2O <=> Nicotinate D-ribonucleoside + Orthophosphate (R03346, EC 3.1.3.5). Catalysed by 5'-nucleotidase: RradSPS_2984; 5'/3'-nucleotidase: RradSPS_0501.
Nicotinate D-ribonucleoside <=> Nicotinate. Nicotinate D-ribonucleoside + Orthophosphate <=> Nicotinate + alpha-D-Ribose 1-phosphate + H+ (R02295, EC 2.4.2.1). Catalysed by purine-nucleoside phosphorylase: RradSPS_2243.
Deamino-NAD+ => Nicotinate D-ribonucleotide. Deamino-NAD+ + H2O <=> AMP + Nicotinate D-ribonucleotide (R03004, EC 3.6.1.22). Catalysed by NAD+ diphosphatase: RradSPS_2069.
NAD+ => Nicotinamide D-ribonucleotide. NAD+ + H2O <=> AMP + Nicotinamide D-ribonucleotide (R00103, EC 3.6.1.22). Catalysed by NAD+ diphosphatase: RradSPS_2069.
Nicotinamide D-ribonucleotide <=> NAD+. ATP + Nicotinamide D-ribonucleotide <=> Diphosphate + NAD+ (R00137, EC 2.7.7.18). Catalysed by nicotinate-nucleotide adenylyltransferase: RradSPS_1529.
NAD+ => NADP+. ATP + NAD+ <=> ADP + NADP+ (R00104, EC 2.7.1.23). Catalysed by NAD+ kinase: RradSPS_1460.
NAD+ => Nicotinamide. NAD+ + Histone N6-acetyl-L-lysine + H2O <=> Nicotinamide + Histone-L-lysine + O-Acetyl-ADP-ribose + H+ (R10633, EC 2.3.1.286). Catalysed by NAD-dependent protein deacetylase/lipoamidase: RradSPS_1336.
NAD+ => Nicotinamide. NAD+ + Protein N6-acetyl-L-lysine + H2O <=> Nicotinamide + Protein lysine + O-Acetyl-ADP-ribose + H+ (R10634, EC 2.3.1.286). Catalysed by NAD-dependent protein deacetylase/lipoamidase: RradSPS_1336.
NAD+ <=> NADP+. NADPH + NAD+ + H+ <=> NADP+ + NADH + H+ (R13176, EC 7.1.1.1). Catalysed by proton-translocating NAD(P)+ transhydrogenase subunit alpha: RradSPS_0300, RradSPS_0301; proton-translocating NAD(P)+ transhydrogenase subunit beta: RradSPS_0299.
Nicotinamide D-ribonucleotide => Nicotinamide-beta-riboside. Nicotinamide D-ribonucleotide + H2O <=> Nicotinamide-beta-riboside + Orthophosphate (R02323, EC 3.1.3.5). Catalysed by 5'-nucleotidase: RradSPS_2984; 5'/3'-nucleotidase: RradSPS_0501.
Nicotinamide-beta-riboside <=> Nicotinamide. Nicotinamide-beta-riboside + Orthophosphate <=> Nicotinamide + alpha-D-Ribose 1-phosphate (R02294, EC 2.4.2.1). Catalysed by purine-nucleoside phosphorylase: RradSPS_2243.

[Modules complete in this genome]
NAD biosynthesis, aspartate => quinolinate => NAD (M00115)
